Hexose metabolism in Catalinimonas alkaloidigena

Class: Carbohydrate metabolism. Proteins placed by automatic annotation (unreviewed entries).

Member: aldose 1-epimerase (EC 5.1.3.3). Genes: SAMN05421823_102147 (A0A1G9A135), SAMN05421823_102712 (A0A1G9BU12)
  alpha-D-glucose = beta-D-glucose [RHEA:10264]
